Pathway: O-Antigen repeat unit biosynthesis - Thermovirga lienii
KEGG pathway tli00542
Organism: Thermovirga lienii (Prokaryotes > Bacteria > Synergistota > Thermovirga)
Projected from a reference pathway through KEGG orthologs, so not all of it need apply to this organism.
Class: Metabolism > Glycan biosynthesis and metabolism

O-antigen is a repetitive glycan polymer synthesized as the most variable part in the lipopolysaccharide (LPS) biosynthesis (map00541). Structural diversity of O-antigen repeat units results from genetic diversity as summarized here for completely sequenced Escherichia coli genomes, many of which are for pathogenic strains.

## Genes
  Tlie_1057: Glycosyl transferase, family 4, conserved region [K02851; EC 2.7.8.33, 2.7.8.35]
